Organism: Lupinus albus
Source: MapMan bin assignment (PLAZA 5.0)

Genes assigned to this bin (2):
- Lalb_Chr04g0264341
- Lalb_Chr25g0279011

MapMan bin: Protein translocation > nucleus > nucleocytoplasmic transport > nuclear pore complex (NPC) > outer ring > scaffold nucleoporin (RAE1)
Identifier: 23.5.1.1.1.9
Parent bin: Protein translocation > nucleus > nucleocytoplasmic transport > nuclear pore complex (NPC) > outer ring
